# Other glycan degradation - Pseudocercospora fijiensis
KEGG pathway pfj00511
Organism: Pseudocercospora fijiensis (Eukaryotes > Fungi > Ascomycetes > Dothideomycetes)
Genes are placed on KEGG's reference pathway by orthology. The organism may not use every step.
Class: Metabolism > Glycan biosynthesis and metabolism

## Genes
* MYCFIDRAFT_29406: glycoside hydrolase family 2 protein [K01190; EC 3.2.1.23]
* MYCFIDRAFT_37566: glycoside hydrolase family 2 protein [K01190; EC 3.2.1.23]
* MYCFIDRAFT_137505: glycoside hydrolase family 20 protein [K12373; EC 3.2.1.52]
* MYCFIDRAFT_49199: glycoside hydrolase family 20 protein [K12373; EC 3.2.1.52]
* MYCFIDRAFT_167350: glycoside hydrolase family 38 protein [K01191; EC 3.2.1.24]
* MYCFIDRAFT_148230: glycoside hydrolase family 2 protein [K01192; EC 3.2.1.25]
* MYCFIDRAFT_52520: glycoside hydrolase family 2 protein [K01192; EC 3.2.1.25]
* MYCFIDRAFT_134119: glycoside hydrolase family 29 protein [K01206; EC 3.2.1.51]
